Glutathione biosynthesis in Aliterella atlantica CENA595

Class: Sulfur metabolism. Proteins placed by automatic annotation (unreviewed entries).

Sub-pathway: glutathione from L-cysteine and L-glutamate
Step 2 of 2: glutathione synthase (EC 6.3.2.3). Genes: gshB (UH38_20555, A0A0D8ZMP6)
  gamma-L-glutamyl-L-cysteine + glycine + ATP = glutathione + ADP + phosphate + H(+) [RHEA:13557]
